Coenzyme A biosynthesis in Qipengyuania algicida

Class: Cofactor biosynthesis. Proteins placed by automatic annotation (unreviewed entries).

Sub-pathway: CoA from (R)-pantothenate
Step 1 of 5: pantothenate kinase (EC 2.7.1.33). Genes: coaX (GRI58_06925, A0A845ADK4)
  (R)-pantothenate + ATP = (R)-4'-phosphopantothenate + ADP + H(+) [RHEA:16373]
Step 3 of 5: phosphopantothenoylcysteine decarboxylase (EC 4.1.1.36); phosphopantothenate--cysteine ligase (CTP) (EC 6.3.2.5). Genes: coaBC (GRI58_11850, A0A845AG18)
  N-[(R)-4-phosphopantothenoyl]-L-cysteine + H(+) = (R)-4'-phosphopantetheine + CO2 [RHEA:16793]
  (R)-4'-phosphopantothenate + L-cysteine + CTP = N-[(R)-4-phosphopantothenoyl]-L-cysteine + CMP + diphosphate + H(+) [RHEA:19397]
Step 4 of 5: pantetheine-phosphate adenylyltransferase (EC 2.7.7.3). Genes: coaD (GRI58_08820, A0A845AH08)
  (R)-4'-phosphopantetheine + ATP + H(+) = 3'-dephospho-CoA + diphosphate [RHEA:19801]
Step 5 of 5: dephospho-CoA kinase (EC 2.7.1.24). Genes: coaE (GRI58_04265, A0A845AGT5)
  3'-dephospho-CoA + ATP = ADP + CoA + H(+) [RHEA:18245]
